L-kynurenine degradation in Vanessa tameamea

Class: Amino-acid degradation. Proteins placed by automatic annotation (unreviewed entries).

Sub-pathway: L-alanine and anthranilate from L-kynurenine
Step 1 of 1: kynureninase (EC 3.7.1.3). Genes: LOC113395986 (A0A8B8HXF9)
  L-kynurenine + H2O = anthranilate + L-alanine + H(+) [RHEA:16813]
  3-hydroxy-L-kynurenine + H2O = 3-hydroxyanthranilate + L-alanine + H(+) [RHEA:25143]

Sub-pathway: kynurenate from L-kynurenine
Step 1 of 2: cysteine-S-conjugate beta-lyase (EC 4.4.1.13). Genes: LOC113392313 (A0A8B8HHZ0)
  an S-substituted L-cysteine + H2O = a thiol + pyruvate + NH4(+) [RHEA:18121]
